# External stimuli response > pathogen > effector-triggered immunity (ETI) network > transcriptional regulator (MOS9)

Organism: Zea mays
Source: MapMan bin assignment (MapMan store resource 537)

Genes assigned to this bin (1):
- LOC100276958 (uncharacterized LOC100276958)

Identifier: 26.9.2.7
Parent bin: External stimuli response > pathogen > effector-triggered immunity (ETI) network
